Organism: Boechera stricta
Source: PlantRegMap
Method: promoter motif matches that lie in conserved elements or pass the FunTFBS conservation filter

Targets with a functional binding site (FunTFBS) (10):
Bostr.26959s0095 Bostr.13129s0457 Bostr.2983s0070 Bostr.26527s0193 Bostr.13671s0254 Bostr.26833s0555 Bostr.0556s0276 Bostr.0597s0199 Bostr.13671s0214 Bostr.24340s0009

Targets with a motif in a conserved element (36):
Bostr.6758s0056, Bostr.7867s1429, Bostr.20055s0070, Bostr.25542s0058, Bostr.15697s0090, Bostr.10058s0039, Bostr.7867s0279, Bostr.13671s0468, Bostr.15697s0055, Bostr.26675s0118, Bostr.7365s0059, Bostr.0568s0334, Bostr.19424s0632, Bostr.22252s0070, Bostr.23794s0585, Bostr.10058s0027, Bostr.13129s0343, Bostr.24513s0067, Bostr.7867s0040, Bostr.19424s0266, Bostr.9345s0009, Bostr.0597s0030, Bostr.28625s0299, Bostr.20129s0289, Bostr.13129s0033,
Bostr.2570s0289, Bostr.25219s0480, Bostr.6251s0140, Bostr.14881s0011, Bostr.10689s0005, Bostr.3288s0196, Bostr.13129s0080, Bostr.2570s0214, Bostr.5325s0110, Bostr.25993s0460, Bostr.3640s0160

Regulon: Bostr.0568s0087 targets
